Coenzyme metabolism > iron-sulfur cluster assembly machinery > plastidial SUF system > assembly phase > SUF-SE sulfur transfer complex
Arabidopsis thaliana, MapMan bin assignment (MapMan store resource 532)

Identifier: 7.11.1.1.2
Parent bin: Coenzyme metabolism > iron-sulfur cluster assembly machinery > plastidial SUF system > assembly phase
Child terms with annotated genes: Coenzyme metabolism > iron-sulfur cluster assembly machinery > plastidial SUF system > assembly phase > SUF-SE sulfur transfer complex > cysteine desulfurase component NFS2 (1); Coenzyme metabolism > iron-sulfur cluster assembly machinery > plastidial SUF system > assembly phase > SUF-SE sulfur transfer complex > cysteine desulfurase activator component SUF-E2/3 (2)

Coenzyme metabolism > iron-sulfur cluster assembly machinery > plastidial SUF system > assembly phase > SUF-SE sulfur transfer complex > cysteine desulfurase component NFS2 (1):
- CPNIFS (chloroplastic NIFS-like cysteine desulfurase)

Coenzyme metabolism > iron-sulfur cluster assembly machinery > plastidial SUF system > assembly phase > SUF-SE sulfur transfer complex > cysteine desulfurase activator component SUF-E2/3 (2):
- QS (quinolinate synthase)
- SUFE2 (sulfur E2)
